Organism: Brochothrix thermosphacta. Proteins placed by automatic annotation (unreviewed entries).

Member: coproporphyrinogen III oxidase (coproporphyrin-forming) (EC 1.3.3.15). Genes: hemG (CNY62_03860, A0A1D2L3L6)
  coproporphyrinogen III + 3 O2 = coproporphyrin III + 3 H2O2 [RHEA:43436]
Member: coproporphyrin ferrochelatase (EC 4.99.1.9). Genes: hemH (CNY62_03865, A0A1D2KRX5)
  Fe-coproporphyrin III + 2 H(+) = coproporphyrin III + Fe(2+) [RHEA:49572]

Pathway: protoheme biosynthesis (porphyrin-containing compound metabolism) in Brochothrix thermosphacta.
